XMP biosynthesis via salvage pathway in Paenibacillus etheri

Class: Purine metabolism. Proteins placed by automatic annotation (unreviewed entries).

Sub-pathway: XMP from xanthine
Step 1 of 1: xanthine phosphoribosyltransferase (EC 2.4.2.22). Genes: xpt (UQ64_02345, A0A0W1AQ81), xpt (UQ64_28185, A0A0W1ARU3), xpt (UQ64_18410, A0A0W1AVU1)
  XMP + diphosphate = xanthine + 5-phospho-alpha-D-ribose 1-diphosphate [RHEA:10800]
